# Nucleotide excision repair - Candidatus Mycoplasma haematominutum
KEGG pathway mhb03420
Organism: Candidatus Mycoplasma haematominutum (Prokaryotes > Bacteria > Mycoplasmatota > Mycoplasma)
The steps and any description are KEGG's general ones. This genome's genes are matched to them by orthology.
Class: Genetic Information Processing > Replication and repair

Nucleotide excision repair (NER) is a mechanism to recognize and repair bulky DNA damage caused by compounds, environmental carcinogens, and exposure to UV-light. In humans hereditary defects in the NER pathway are linked to at least three diseases: xeroderma pigmentosum (XP), Cockayne syndrome (CS), and trichothiodystrophy (TTD). The repair of damaged DNA involves at least 30 polypeptides within two different sub-pathways of NER known as transcription-coupled repair (TCR-NER) and global genome repair (GGR-NER). TCR refers to the expedited repair of lesions located in the actively transcribed strand of genes by RNA polymerase II (RNAP II). In GGR-NER the first step of damage recognition involves XPC-hHR23B complex together with XPE complex (in prokaryotes, uvrAB complex). The following steps of GGR-NER and TCR-NER are similar.

## Genes
* uvrD (MHM_01730): ATP-dependent DNA helicase UvrD/PcrA [K03657; EC 5.6.2.4]
* ligA (MHM_01690): DNA ligase [K01972; EC 6.5.1.2]
